A KEGG organism pathway
Organism: Actinopolyspora erythraea (Prokaryotes > Bacteria > Actinomycetota > Actinopolyspora)
Projected from a reference pathway through KEGG orthologs, so not all of it need apply to this organism.

Reaction sequence 1 (genes listed for only part of it):
(1) Acetyl-CoA <=> Malonyl-CoA. ATP + Acetyl-CoA + HCO3- <=> ADP + Orthophosphate + Malonyl-CoA (R00742, EC 6.4.1.2). Catalysed by acetyl-CoA carboxylase biotin carboxyl carrier protein: CDG81_04390; acetyl-CoA/propionyl-CoA/long-chain acyl-CoA carboxylase, biotin carboxylase, biotin carboxyl carrier protein: CDG81_03775; acetyl-CoA/propionyl-CoA carboxylase carboxyl transferase subunit: CDG81_06435, CDG81_04705.
(2) Malonyl-CoA => Malonyl-[acyl-carrier protein]. Malonyl-CoA + Acyl-carrier protein <=> CoA + Malonyl-[acyl-carrier protein] (R01626, EC 2.3.1.39). Catalysed by [acyl-carrier-protein] S-malonyltransferase: CDG81_06455.
(3) From the substrate of step 1: Acetyl-CoA => Acetyl-[acyl-carrier protein]. Reaction R01624. No gene is listed for this step.
(4) Acetyl-[acyl-carrier protein] + Malonyl-[acyl-carrier protein] => Acetoacetyl-[acp]. Acetyl-[acyl-carrier protein] + Malonyl-[acyl-carrier protein] <=> Acetoacetyl-[acp] + CO2 + Acyl-carrier protein (R04355, EC 2.3.1.179). Catalysed by 3-oxoacyl-[acyl-carrier-protein] synthase II: CDG81_06440, CDG81_18305, CDG81_18315, CDG81_18345, CDG81_18375.
  Alternative to steps 3-4: Acetyl-CoA + Malonyl-[acyl-carrier protein] => Acetoacetyl-[acp]. Acetyl-CoA + Malonyl-[acyl-carrier protein] <=> Acetoacetyl-[acp] + CoA + CO2 (R10707, EC 2.3.1.180). Catalysed by 3-oxoacyl-[acyl-carrier-protein] synthase III: CDG81_06450, CDG81_21455.

Further reactions:
  Acetoacetyl-[acp] <=> (3R)-3-Hydroxybutanoyl-[acyl-carrier protein]. (3R)-3-Hydroxybutanoyl-[acyl-carrier protein] + NADP+ <=> Acetoacetyl-[acp] + NADPH + H+ (R04533, EC 1.1.1.100). Catalysed by 3-oxoacyl-[acyl-carrier protein] reductase: CDG81_22880, CDG81_08210, CDG81_13330, CDG81_18250, CDG81_22710.
  (3R)-3-Hydroxybutanoyl-[acyl-carrier protein] <=> But-2-enoyl-[acyl-carrier protein]. (3R)-3-Hydroxybutanoyl-[acyl-carrier protein] <=> But-2-enoyl-[acyl-carrier protein] + H2O (R04428, EC 4.2.1.59). Catalysed by 3-hydroxyacyl-[acyl-carrier-protein] dehydratase: CDG81_18325, CDG81_18330.
  Butyryl-[acp] + Malonyl-[acyl-carrier protein] => 3-Oxohexanoyl-[acp]. Butyryl-[acp] + Malonyl-[acyl-carrier protein] <=> 3-Oxohexanoyl-[acp] + CO2 + Acyl-carrier protein (R04952, EC 2.3.1.179). Catalysed by 3-oxoacyl-[acyl-carrier-protein] synthase II: CDG81_06440, CDG81_18305, CDG81_18315, CDG81_18345, CDG81_18375.
  3-Oxohexanoyl-[acp] <=> (3R)-3-Hydroxyhexanoyl-[acyl-carrier protein]. (3R)-3-Hydroxyhexanoyl-[acyl-carrier protein] + NADP+ <=> 3-Oxohexanoyl-[acp] + NADPH + H+ (R04953, EC 1.1.1.100). Catalysed by 3-oxoacyl-[acyl-carrier protein] reductase: CDG81_22880, CDG81_08210, CDG81_13330, CDG81_18250, CDG81_22710.
  (3R)-3-Hydroxyhexanoyl-[acyl-carrier protein] <=> trans-Hex-2-enoyl-[acp]. (3R)-3-Hydroxyhexanoyl-[acyl-carrier protein] <=> trans-Hex-2-enoyl-[acp] + H2O (R04954, EC 4.2.1.59). Catalysed by 3-hydroxyacyl-[acyl-carrier-protein] dehydratase: CDG81_18325, CDG81_18330.
  Hexanoyl-[acp] + Malonyl-[acyl-carrier protein] => 3-Oxooctanoyl-[acp]. Hexanoyl-[acp] + Malonyl-[acyl-carrier protein] <=> 3-Oxooctanoyl-[acp] + CO2 + Acyl-carrier protein (R04957, EC 2.3.1.179). Catalysed by 3-oxoacyl-[acyl-carrier-protein] synthase II: CDG81_06440, CDG81_18305, CDG81_18315, CDG81_18345, CDG81_18375.
  3-Oxooctanoyl-[acp] <=> (3R)-3-Hydroxyoctanoyl-[acyl-carrier protein]. (3R)-3-Hydroxyoctanoyl-[acyl-carrier protein] + NADP+ <=> 3-Oxooctanoyl-[acp] + NADPH + H+ (R04536, EC 1.1.1.100). Catalysed by 3-oxoacyl-[acyl-carrier protein] reductase: CDG81_22880, CDG81_08210, CDG81_13330, CDG81_18250, CDG81_22710.
  (3R)-3-Hydroxyoctanoyl-[acyl-carrier protein] <=> trans-Oct-2-enoyl-[acp]. (3R)-3-Hydroxyoctanoyl-[acyl-carrier protein] <=> trans-Oct-2-enoyl-[acp] + H2O (R04537, EC 4.2.1.59). Catalysed by 3-hydroxyacyl-[acyl-carrier-protein] dehydratase: CDG81_18325, CDG81_18330.
  Octanoyl-[acp] + Malonyl-[acyl-carrier protein] => 3-Oxodecanoyl-[acp]. Octanoyl-[acp] + Malonyl-[acyl-carrier protein] <=> 3-Oxodecanoyl-[acp] + CO2 + Acyl-carrier protein (R04960, EC 2.3.1.179). Catalysed by 3-oxoacyl-[acyl-carrier-protein] synthase II: CDG81_06440, CDG81_18305, CDG81_18315, CDG81_18345, CDG81_18375.
  3-Oxodecanoyl-[acp] <=> (3R)-3-Hydroxydecanoyl-[acyl-carrier protein]. (3R)-3-Hydroxydecanoyl-[acyl-carrier protein] + NADP+ <=> 3-Oxodecanoyl-[acp] + NADPH (R04534, EC 1.1.1.100). Catalysed by 3-oxoacyl-[acyl-carrier protein] reductase: CDG81_22880, CDG81_08210, CDG81_13330, CDG81_18250, CDG81_22710.
  (3R)-3-Hydroxydecanoyl-[acyl-carrier protein] <=> trans-Dec-2-enoyl-[acp]. (3R)-3-Hydroxydecanoyl-[acyl-carrier protein] <=> trans-Dec-2-enoyl-[acp] + H2O (R04535, EC 4.2.1.59). Catalysed by 3-hydroxyacyl-[acyl-carrier-protein] dehydratase: CDG81_18325, CDG81_18330.
  Decanoyl-[acp] + Malonyl-[acyl-carrier protein] => 3-Oxododecanoyl-[acp]. Decanoyl-[acp] + Malonyl-[acyl-carrier protein] <=> 3-Oxododecanoyl-[acp] + CO2 + Acyl-carrier protein (R04963, EC 2.3.1.179). Catalysed by 3-oxoacyl-[acyl-carrier-protein] synthase II: CDG81_06440, CDG81_18305, CDG81_18315, CDG81_18345, CDG81_18375.
  3-Oxododecanoyl-[acp] <=> (3R)-3-Hydroxydodecanoyl-[acyl-carrier protein]. (3R)-3-Hydroxydodecanoyl-[acyl-carrier protein] + NADP+ <=> 3-Oxododecanoyl-[acp] + NADPH + H+ (R04964, EC 1.1.1.100). Catalysed by 3-oxoacyl-[acyl-carrier protein] reductase: CDG81_22880, CDG81_08210, CDG81_13330, CDG81_18250, CDG81_22710.
  (3R)-3-Hydroxydodecanoyl-[acyl-carrier protein] <=> trans-Dodec-2-enoyl-[acp]. (3R)-3-Hydroxydodecanoyl-[acyl-carrier protein] <=> trans-Dodec-2-enoyl-[acp] + H2O (R04965, EC 4.2.1.59). Catalysed by 3-hydroxyacyl-[acyl-carrier-protein] dehydratase: CDG81_18325, CDG81_18330.
  Dodecanoyl-[acyl-carrier protein] + Malonyl-[acyl-carrier protein] => 3-Oxotetradecanoyl-[acp]. Dodecanoyl-[acyl-carrier protein] + Malonyl-[acyl-carrier protein] <=> 3-Oxotetradecanoyl-[acp] + CO2 + Acyl-carrier protein (R04726, EC 2.3.1.179). Catalysed by 3-oxoacyl-[acyl-carrier-protein] synthase II: CDG81_06440, CDG81_18305, CDG81_18315, CDG81_18345, CDG81_18375.
  3-Oxotetradecanoyl-[acp] <=> (3R)-3-Hydroxytetradecanoyl-[acyl-carrier protein]. (3R)-3-Hydroxytetradecanoyl-[acyl-carrier protein] + NADP+ <=> 3-Oxotetradecanoyl-[acp] + NADPH + H+ (R04566, EC 1.1.1.100). Catalysed by 3-oxoacyl-[acyl-carrier protein] reductase: CDG81_22880, CDG81_08210, CDG81_13330, CDG81_18250, CDG81_22710.
  (3R)-3-Hydroxytetradecanoyl-[acyl-carrier protein] <=> trans-Tetradec-2-enoyl-[acp]. (3R)-3-Hydroxytetradecanoyl-[acyl-carrier protein] <=> trans-Tetradec-2-enoyl-[acp] + H2O (R04568, EC 4.2.1.59). Catalysed by 3-hydroxyacyl-[acyl-carrier-protein] dehydratase: CDG81_18325, CDG81_18330.
  Tetradecanoyl-[acp] + Malonyl-[acyl-carrier protein] => 3-Oxohexadecanoyl-[acp]. Tetradecanoyl-[acp] + Malonyl-[acyl-carrier protein] <=> 3-Oxohexadecanoyl-[acp] + CO2 + Acyl-carrier protein (R04968, EC 2.3.1.179). Catalysed by 3-oxoacyl-[acyl-carrier-protein] synthase II: CDG81_06440, CDG81_18305, CDG81_18315, CDG81_18345, CDG81_18375.
  3-Oxohexadecanoyl-[acp] <=> (3R)-3-Hydroxypalmitoyl-[acyl-carrier protein]. (3R)-3-Hydroxypalmitoyl-[acyl-carrier protein] + NADP+ <=> 3-Oxohexadecanoyl-[acp] + NADPH + H+ (R04543, EC 1.1.1.100). Catalysed by 3-oxoacyl-[acyl-carrier protein] reductase: CDG81_22880, CDG81_08210, CDG81_13330, CDG81_18250, CDG81_22710.
  (3R)-3-Hydroxypalmitoyl-[acyl-carrier protein] <=> trans-Hexadec-2-enoyl-[acp]. (3R)-3-Hydroxypalmitoyl-[acyl-carrier protein] <=> trans-Hexadec-2-enoyl-[acp] + H2O (R04544, EC 4.2.1.59). Catalysed by 3-hydroxyacyl-[acyl-carrier-protein] dehydratase: CDG81_18325, CDG81_18330.
  Hexadecanoic acid => Palmitoyl-CoA. ATP + Hexadecanoic acid + CoA <=> AMP + Palmitoyl-CoA + Diphosphate (R01280, EC 6.2.1.3). Catalysed by long-chain-fatty-acid---CoA ligase: CDG81_08205, CDG81_16190, CDG81_08780, CDG81_16720.
  Acyl-[acyl-carrier protein] + Malonyl-[acyl-carrier protein] => 3-Oxoacyl-[acyl-carrier protein]. Acyl-[acyl-carrier protein] + Malonyl-[acyl-carrier protein] <=> 3-Oxoacyl-[acyl-carrier protein] + CO2 + Acyl-carrier protein (R02768, EC 2.3.1.179). Catalysed by 3-oxoacyl-[acyl-carrier-protein] synthase II: CDG81_06440, CDG81_18305, CDG81_18315, CDG81_18345, CDG81_18375.
  3-Oxoacyl-[acyl-carrier protein] <=> (3R)-3-Hydroxyacyl-[acyl-carrier protein]. (3R)-3-Hydroxyacyl-[acyl-carrier protein] + NADP+ <=> 3-Oxoacyl-[acyl-carrier protein] + NADPH + H+ (R02767, EC 1.1.1.100). Catalysed by 3-oxoacyl-[acyl-carrier protein] reductase: CDG81_22880, CDG81_08210, CDG81_13330, CDG81_18250, CDG81_22710.
  (3R)-3-Hydroxyacyl-[acyl-carrier protein] <=> trans-2,3-Dehydroacyl-[acyl-carrier protein]. (3R)-3-Hydroxyacyl-[acyl-carrier protein] <=> trans-2,3-Dehydroacyl-[acyl-carrier protein] + H2O (R10208, EC 4.2.1.59). Catalysed by 3-hydroxyacyl-[acyl-carrier-protein] dehydratase: CDG81_18325, CDG81_18330.
  Hexadecanoyl-[acp] + Malonyl-[acyl-carrier protein] => 3-Oxostearoyl-[acp]. Hexadecanoyl-[acp] + Malonyl-[acyl-carrier protein] <=> 3-Oxostearoyl-[acp] + Acyl-carrier protein + CO2 (R07762, EC 2.3.1.179). Catalysed by 3-oxoacyl-[acyl-carrier-protein] synthase II: CDG81_06440, CDG81_18305, CDG81_18315, CDG81_18345, CDG81_18375.
  3-Oxostearoyl-[acp] <=> (3R)-3-Hydroxyoctadecanoyl-[acyl-carrier protein]. 3-Oxostearoyl-[acp] + NADPH + H+ <=> (3R)-3-Hydroxyoctadecanoyl-[acyl-carrier protein] + NADP+ (R07763, EC 1.1.1.100). Catalysed by 3-oxoacyl-[acyl-carrier protein] reductase: CDG81_22880, CDG81_08210, CDG81_13330, CDG81_18250, CDG81_22710.
  (3R)-3-Hydroxyoctadecanoyl-[acyl-carrier protein] <=> (2E)-Octadecenoyl-[acp]. (3R)-3-Hydroxyoctadecanoyl-[acyl-carrier protein] <=> (2E)-Octadecenoyl-[acp] + H2O (R07764, EC 2.3.1.-, 4.2.1.-). Catalysed by 3-hydroxyacyl-[acyl-carrier-protein] dehydratase: CDG81_18325, CDG81_18330.
  Long-chain fatty acid => Long-chain acyl-CoA. ATP + Long-chain fatty acid + CoA <=> AMP + Diphosphate + Long-chain acyl-CoA (R00390, EC 6.2.1.3). Catalysed by long-chain-fatty-acid---CoA ligase: CDG81_08205, CDG81_16190, CDG81_08780, CDG81_16720.

Compounds on the reference map, across all species:
Acetyl-CoA; Malonyl-CoA; Palmitoyl-CoA; Acyl-[acyl-carrier protein]; Acyl-carrier protein; Hexadecanoic acid; Malonate; Long-chain fatty acid; 3-Oxoacyl-[acyl-carrier protein]; trans-2,3-Dehydroacyl-[acyl-carrier protein]; (9Z)-Octadecenoic acid; Oleoyl-[acyl-carrier protein]; Malonyl-[acyl-carrier protein]; (3R)-3-Hydroxyacyl-[acyl-carrier protein]; Octadecanoic acid; Decanoic acid; Dodecanoic acid; Long-chain acyl-CoA; Acetyl-[acyl-carrier protein]; Octadecanoyl-[acyl-carrier protein]; cis-Dec-3-enoyl-[acp]; But-2-enoyl-[acyl-carrier protein]; (3R)-3-Hydroxybutanoyl-[acyl-carrier protein]; (3R)-3-Hydroxydecanoyl-[acyl-carrier protein]; (3R)-3-Hydroxyoctanoyl-[acyl-carrier protein]; (3R)-3-Hydroxypalmitoyl-[acyl-carrier protein]; (3R)-3-Hydroxytetradecanoyl-[acyl-carrier protein]; Dodecanoyl-[acyl-carrier protein]; Acetoacetyl-[acp]; Butyryl-[acp]; 3-Oxohexanoyl-[acp]; (3R)-3-Hydroxyhexanoyl-[acyl-carrier protein]; trans-Hex-2-enoyl-[acp]; Hexanoyl-[acp]; 3-Oxooctanoyl-[acp]; trans-Oct-2-enoyl-[acp]; Octanoyl-[acp]; 3-Oxodecanoyl-[acp]; trans-Dec-2-enoyl-[acp]; Decanoyl-[acp]; 3-Oxododecanoyl-[acp]; (3R)-3-Hydroxydodecanoyl-[acyl-carrier protein]; trans-Dodec-2-enoyl-[acp]; 3-Oxotetradecanoyl-[acp]; trans-Tetradec-2-enoyl-[acp]; Tetradecanoyl-[acp]; 3-Oxohexadecanoyl-[acp]; trans-Hexadec-2-enoyl-[acp]; Hexadecanoyl-[acp]; Octanoic acid; Tetradecanoic acid; (9Z)-Hexadecenoic acid; 3-Oxostearoyl-[acp]; (3R)-3-Hydroxyoctadecanoyl-[acyl-carrier protein]; (2E)-Octadecenoyl-[acp]; Hexadecenoyl-[acyl-carrier protein]; Long-chain acyl-[acyl-carrier protein]; n-7 Unsaturated acyl-[acyl-carrier protein]

This pathway is Fatty acid biosynthesis - Actinopolyspora erythraea.
KEGG pathway aey00061
Class: Metabolism > Lipid metabolism

Modules complete in this genome:
  beta-Oxidation, acyl-CoA synthesis (M00086)
  Fatty acid biosynthesis, initiation (M00082)

Related pathways:
  Citrate cycle (TCA cycle); Fatty acid degradation; beta-Alanine metabolism; Glycerolipid metabolism; Glycerophospholipid metabolism; Pyruvate metabolism; Lipoic acid metabolism
